One subsystem of AGORA2 Vibrio harveyi 1DA3, a genome-scale metabolic model of Vibrio harveyi 1DA3, version 2.01: 18 reactions and 7 genes.

- L-alanyl-L-aspartate + H2O ⇌ L-alanine + L-aspartate in the cytosol. Hydrolysis of L-alanyl-L-aspartate (EC 3.4.11.23), encoded by Vibrio_harveyi_1DA3__.RAST.CDS.4100 or Vibrio_harveyi_1DA3__.RAST.CDS.1185 or (Vibrio_harveyi_1DA3__.RAST.CDS.2256 or Vibrio_harveyi_1DA3__.RAST.CDS.2257) or Vibrio_harveyi_1DA3__.RAST.CDS.2137 or Vibrio_harveyi_1DA3__.RAST.CDS.3165 or Vibrio_harveyi_1DA3__.RAST.CDS.2198 or Vibrio_harveyi_1DA3__.RAST.CDS.3165.
- L-alanyl-L-glutamine + H2O ⇌ L-alanine + L-glutamine in the cytosol. Hydrolysis of L-alanyl-L-glutamine (EC 3.4.11.23), encoded by Vibrio_harveyi_1DA3__.RAST.CDS.4100 or Vibrio_harveyi_1DA3__.RAST.CDS.1185 or (Vibrio_harveyi_1DA3__.RAST.CDS.2256 or Vibrio_harveyi_1DA3__.RAST.CDS.2257) or Vibrio_harveyi_1DA3__.RAST.CDS.2137 or Vibrio_harveyi_1DA3__.RAST.CDS.3165 or Vibrio_harveyi_1DA3__.RAST.CDS.2198 or Vibrio_harveyi_1DA3__.RAST.CDS.3165.
- L-alanyl-L-glutamate + H2O ⇌ L-alanine + L-glutamate in the cytosol. Hydrolysis of L-alanyl-L-glutamate (EC 3.4.11.23), encoded by Vibrio_harveyi_1DA3__.RAST.CDS.4100 or Vibrio_harveyi_1DA3__.RAST.CDS.1185 or (Vibrio_harveyi_1DA3__.RAST.CDS.2257 or Vibrio_harveyi_1DA3__.RAST.CDS.2256) or Vibrio_harveyi_1DA3__.RAST.CDS.2137 or Vibrio_harveyi_1DA3__.RAST.CDS.3165 or Vibrio_harveyi_1DA3__.RAST.CDS.2198 or Vibrio_harveyi_1DA3__.RAST.CDS.3165.
- L-alanylglycine + H2O ⇌ L-alanine + Glycine in the cytosol. Hydrolysis of L-alanylglycine (EC 3.4.11.23), encoded by Vibrio_harveyi_1DA3__.RAST.CDS.4100 or Vibrio_harveyi_1DA3__.RAST.CDS.1185 or (Vibrio_harveyi_1DA3__.RAST.CDS.2256 or Vibrio_harveyi_1DA3__.RAST.CDS.2257) or Vibrio_harveyi_1DA3__.RAST.CDS.2137 or Vibrio_harveyi_1DA3__.RAST.CDS.3165 or Vibrio_harveyi_1DA3__.RAST.CDS.2198 or Vibrio_harveyi_1DA3__.RAST.CDS.3165.
- L-alanyl-L-histidine + H2O ⇌ L-alanine + L-histidine in the cytosol. Hydrolysis of L-alanyl-L-histidine (EC 3.4.11.23), encoded by Vibrio_harveyi_1DA3__.RAST.CDS.4100 or Vibrio_harveyi_1DA3__.RAST.CDS.1185 or (Vibrio_harveyi_1DA3__.RAST.CDS.2257 or Vibrio_harveyi_1DA3__.RAST.CDS.2256) or Vibrio_harveyi_1DA3__.RAST.CDS.2137 or Vibrio_harveyi_1DA3__.RAST.CDS.3165 or Vibrio_harveyi_1DA3__.RAST.CDS.2198 or Vibrio_harveyi_1DA3__.RAST.CDS.3165.
- L-alanyl-L-leucine + H2O ⇌ L-alanine + L-leucine in the cytosol. Hydrolysis of L-alanyl-L-leucine (EC 3.4.11.23), encoded by Vibrio_harveyi_1DA3__.RAST.CDS.4100 or Vibrio_harveyi_1DA3__.RAST.CDS.1185 or (Vibrio_harveyi_1DA3__.RAST.CDS.2256 or Vibrio_harveyi_1DA3__.RAST.CDS.2257) or Vibrio_harveyi_1DA3__.RAST.CDS.2137 or Vibrio_harveyi_1DA3__.RAST.CDS.3165 or Vibrio_harveyi_1DA3__.RAST.CDS.2198 or Vibrio_harveyi_1DA3__.RAST.CDS.3165.
- L-alanyl-L-threonine + H2O ⇌ L-alanine + L-threonine in the cytosol. Hydrolysis of L-alanyl-L-threonine (EC 3.4.11.23), encoded by Vibrio_harveyi_1DA3__.RAST.CDS.4100 or Vibrio_harveyi_1DA3__.RAST.CDS.1185 or (Vibrio_harveyi_1DA3__.RAST.CDS.2257 or Vibrio_harveyi_1DA3__.RAST.CDS.2256) or Vibrio_harveyi_1DA3__.RAST.CDS.2137 or Vibrio_harveyi_1DA3__.RAST.CDS.3165 or Vibrio_harveyi_1DA3__.RAST.CDS.2198 or Vibrio_harveyi_1DA3__.RAST.CDS.3165.
- H2O + L-methionyl-L-alanine ⇌ L-alanine + L-methionine in the cytosol. Hydrolysis of L-methionyl-L-alanine (EC 3.4.11.23), encoded by Vibrio_harveyi_1DA3__.RAST.CDS.4100 or Vibrio_harveyi_1DA3__.RAST.CDS.1185 or (Vibrio_harveyi_1DA3__.RAST.CDS.2256 or Vibrio_harveyi_1DA3__.RAST.CDS.2257) or Vibrio_harveyi_1DA3__.RAST.CDS.2137 or Vibrio_harveyi_1DA3__.RAST.CDS.3165 or Vibrio_harveyi_1DA3__.RAST.CDS.2198 or Vibrio_harveyi_1DA3__.RAST.CDS.3165.
- Glycyl-L-methionine + H2O ⇌ Glycine + L-methionine in the cytosol. Hydrolysis of Glycyl-L-methionine (EC 3.4.11.23), encoded by Vibrio_harveyi_1DA3__.RAST.CDS.4100 or Vibrio_harveyi_1DA3__.RAST.CDS.1185 or (Vibrio_harveyi_1DA3__.RAST.CDS.2257 or Vibrio_harveyi_1DA3__.RAST.CDS.2256) or Vibrio_harveyi_1DA3__.RAST.CDS.2137 or Vibrio_harveyi_1DA3__.RAST.CDS.3165 or Vibrio_harveyi_1DA3__.RAST.CDS.2198 or Vibrio_harveyi_1DA3__.RAST.CDS.3165.
- Glycyl-L-asparagine + H2O ⇌ L-asparagine + Glycine in the cytosol. Hydrolysis of Glycyl-L-asparagine (EC 3.4.11.23), encoded by Vibrio_harveyi_1DA3__.RAST.CDS.4100 or Vibrio_harveyi_1DA3__.RAST.CDS.1185 or (Vibrio_harveyi_1DA3__.RAST.CDS.2257 or Vibrio_harveyi_1DA3__.RAST.CDS.2256) or Vibrio_harveyi_1DA3__.RAST.CDS.2137 or Vibrio_harveyi_1DA3__.RAST.CDS.3165 or Vibrio_harveyi_1DA3__.RAST.CDS.2198 or Vibrio_harveyi_1DA3__.RAST.CDS.3165.
- Glycyl-L-aspartate + H2O ⇌ L-aspartate + Glycine in the cytosol. Hydrolysis of Glycyl-L-aspartate (EC 3.4.11.23), encoded by Vibrio_harveyi_1DA3__.RAST.CDS.4100 or Vibrio_harveyi_1DA3__.RAST.CDS.1185 or (Vibrio_harveyi_1DA3__.RAST.CDS.2256 or Vibrio_harveyi_1DA3__.RAST.CDS.2257) or Vibrio_harveyi_1DA3__.RAST.CDS.2137 or Vibrio_harveyi_1DA3__.RAST.CDS.3165 or Vibrio_harveyi_1DA3__.RAST.CDS.2198 or Vibrio_harveyi_1DA3__.RAST.CDS.3165.
- Glycyl-L-glutamine + H2O ⇌ L-glutamine + Glycine in the cytosol. Hydrolysis of Glycyl-L-glutamine (EC 3.4.11.23), encoded by Vibrio_harveyi_1DA3__.RAST.CDS.4100 or Vibrio_harveyi_1DA3__.RAST.CDS.1185 or (Vibrio_harveyi_1DA3__.RAST.CDS.2257 or Vibrio_harveyi_1DA3__.RAST.CDS.2256) or Vibrio_harveyi_1DA3__.RAST.CDS.2137 or Vibrio_harveyi_1DA3__.RAST.CDS.3165 or Vibrio_harveyi_1DA3__.RAST.CDS.2198 or Vibrio_harveyi_1DA3__.RAST.CDS.3165.
- Glycyl-L-glutamate + H2O ⇌ L-glutamate + Glycine in the cytosol. Hydrolysis of Glycyl-L-glutamate (EC 3.4.11.23), encoded by Vibrio_harveyi_1DA3__.RAST.CDS.4100 or Vibrio_harveyi_1DA3__.RAST.CDS.1185 or (Vibrio_harveyi_1DA3__.RAST.CDS.2257 or Vibrio_harveyi_1DA3__.RAST.CDS.2256) or Vibrio_harveyi_1DA3__.RAST.CDS.2137 or Vibrio_harveyi_1DA3__.RAST.CDS.3165 or Vibrio_harveyi_1DA3__.RAST.CDS.2198 or Vibrio_harveyi_1DA3__.RAST.CDS.3165.
- Glycylleucine + H2O ⇌ Glycine + L-leucine in the cytosol. Hydrolysis of Glycylleucine (EC 3.4.11.2), encoded by Vibrio_harveyi_1DA3__.RAST.CDS.4100 or Vibrio_harveyi_1DA3__.RAST.CDS.1185 or (Vibrio_harveyi_1DA3__.RAST.CDS.2256 or Vibrio_harveyi_1DA3__.RAST.CDS.2257) or Vibrio_harveyi_1DA3__.RAST.CDS.2137 or Vibrio_harveyi_1DA3__.RAST.CDS.3165 or Vibrio_harveyi_1DA3__.RAST.CDS.2198 or Vibrio_harveyi_1DA3__.RAST.CDS.3165.
- Glycylphenylalanine + H2O ⇌ Glycine + L-phenylalanine in the cytosol. Hydrolysis of Glycylphenylalanine (EC 3.4.11.2), encoded by Vibrio_harveyi_1DA3__.RAST.CDS.4100 or Vibrio_harveyi_1DA3__.RAST.CDS.1185 or (Vibrio_harveyi_1DA3__.RAST.CDS.2257 or Vibrio_harveyi_1DA3__.RAST.CDS.2256) or Vibrio_harveyi_1DA3__.RAST.CDS.2137 or Vibrio_harveyi_1DA3__.RAST.CDS.3165 or Vibrio_harveyi_1DA3__.RAST.CDS.2198 or Vibrio_harveyi_1DA3__.RAST.CDS.3165.
- Glycylproline + H2O ⇌ Glycine + L-proline in the cytosol. Hydrolysis of Prolylglycine (EC 3.4.13.18), encoded by Vibrio_harveyi_1DA3__.RAST.CDS.4100 or Vibrio_harveyi_1DA3__.RAST.CDS.1185 or (Vibrio_harveyi_1DA3__.RAST.CDS.2256 or Vibrio_harveyi_1DA3__.RAST.CDS.2257) or Vibrio_harveyi_1DA3__.RAST.CDS.2137 or Vibrio_harveyi_1DA3__.RAST.CDS.3165 or Vibrio_harveyi_1DA3__.RAST.CDS.2198 or Vibrio_harveyi_1DA3__.RAST.CDS.3165.
- Glycyl-L-tyrosine + H2O ⇌ Glycine + L-tyrosine in the cytosol. Hydrolysis of Glycyl-L-tyrosine (EC 3.4.11.23), encoded by Vibrio_harveyi_1DA3__.RAST.CDS.4100 or Vibrio_harveyi_1DA3__.RAST.CDS.1185 or (Vibrio_harveyi_1DA3__.RAST.CDS.2257 or Vibrio_harveyi_1DA3__.RAST.CDS.2256) or Vibrio_harveyi_1DA3__.RAST.CDS.2137 or Vibrio_harveyi_1DA3__.RAST.CDS.3165 or Vibrio_harveyi_1DA3__.RAST.CDS.2198 or Vibrio_harveyi_1DA3__.RAST.CDS.3165.
- Gly-Cys + H2O → L-cysteine + Glycine in the cytosol. Gly-Cys aminopeptidase, encoded by Vibrio_harveyi_1DA3__.RAST.CDS.4100 or Vibrio_harveyi_1DA3__.RAST.CDS.1185 or (Vibrio_harveyi_1DA3__.RAST.CDS.2256 or Vibrio_harveyi_1DA3__.RAST.CDS.2257) or Vibrio_harveyi_1DA3__.RAST.CDS.2137 or Vibrio_harveyi_1DA3__.RAST.CDS.3165 or Vibrio_harveyi_1DA3__.RAST.CDS.2198 or Vibrio_harveyi_1DA3__.RAST.CDS.3165.

Genes: Vibrio_harveyi_1DA3__.RAST.CDS.4100, Vibrio_harveyi_1DA3__.RAST.CDS.1185, Vibrio_harveyi_1DA3__.RAST.CDS.2256, Vibrio_harveyi_1DA3__.RAST.CDS.2257, Vibrio_harveyi_1DA3__.RAST.CDS.2137, Vibrio_harveyi_1DA3__.RAST.CDS.3165, Vibrio_harveyi_1DA3__.RAST.CDS.2198

Subsystem: Peptide metabolism